Pentose and glucuronate interconversions - Girardinichthys multiradiatus (darkedged splitfin)
KEGG pathway gmu00040
Organism: Girardinichthys multiradiatus (darkedged splitfin) (Eukaryotes > Animals > Fishes > other Teleostei)
The steps and any description are KEGG's general ones. This genome's genes are matched to them by orthology.
Class: Metabolism > Carbohydrate metabolism

Glucuronate pathway (uronate pathway) (module M00014, complete in this genome):
Step 1: UDP-glucose <=> UDP-glucuronate. UDP-glucose + H2O + 2 NAD+ <=> UDP-glucuronate + 2 NADH + 2 H+ (R00286, EC 1.1.1.22). Catalysed by UDPglucose 6-dehydrogenase: ugdh (124868516).
Step 2: UDP-glucuronate <=> beta-D-Glucuronoside. UDP-glucuronate + ROH <=> UDP + beta-D-Glucuronoside (R01383, EC 2.4.1.17). Catalysed by glucuronosyltransferase: 124860189, 124866826, 124867166, 124867641, 124868046, 124870053, 124870054, 124871710, 124874663, 124876046, 124876398, 124877416, 124877417, 124877927, 124878577, ugt5g1 (124880765), 124880766, 124882708.
Step 3: beta-D-Glucuronoside => D-Glucuronate. H2O + beta-D-Glucuronoside <=> D-Glucuronate + Alcohol (R01478, EC 3.2.1.31). Catalysed by beta-glucuronidase: gusb (124876715); klotho: kl (124876916).
Step 4: D-Glucuronate <=> L-Gulonate. L-Gulonate + NADP+ <=> D-Glucuronate + NADPH + H+ (R01481, EC 1.1.1.2). Catalysed by alcohol dehydrogenase (NADP+): akr1a1b (124874057), akr1a1a (124877673).
Step 5: L-Gulonate <=> 3-Dehydro-L-gulonate. L-Gulonate + NAD+ <=> 3-Dehydro-L-gulonate + NADH + H+ (R02640, EC 1.1.1.45). Catalysed by L-gulonate 3-dehydrogenase: cryl1 (124871079).
Step 6: 3-Dehydro-L-gulonate <=> L-Xylulose. Reaction R01905. No gene is listed for this step.
Step 7: L-Xylulose <=> Xylitol. Xylitol + NADP+ <=> L-Xylulose + NADPH + H+ (R01904, EC 1.1.1.10). Catalysed by L-xylulose reductase: dcxr (124875061).
Step 8: Xylitol <=> D-Xylulose. Xylitol + NAD+ <=> D-Xylulose + NADH + H+ (R01896, EC 1.1.1.14). Catalysed by L-iditol 2-dehydrogenase: sord (124866856).
Step 9: D-Xylulose <=> D-Xylulose 5-phosphate. ATP + D-Xylulose <=> ADP + D-Xylulose 5-phosphate (R01639, EC 2.7.1.17). Catalysed by xylulokinase: xylb (124857979).

Further reactions:
- D-Glucose 1-phosphate => UDP-glucose. UTP + D-Glucose 1-phosphate <=> Diphosphate + UDP-glucose (R00289, EC 2.7.7.9). Catalysed by UTP--glucose-1-phosphate uridylyltransferase: ugp2b (124859131), 124868428.
- D-Glucuronate <=> D-Glucuronate 1-phosphate. ATP + D-Glucuronate <=> ADP + D-Glucuronate 1-phosphate (R01476, EC 2.7.1.43). Catalysed by glucuronokinase: 124883490.
- Xylitol <=> D-Xylose. Xylitol + NADP+ <=> D-Xylose + NADPH + H+ (R01431, EC 1.1.1.21). Catalysed by aldehyde reductase: 124883054.
- D-Xylose => D-Xylonolactone. D-Xylose + NADP+ <=> D-Xylonolactone + NADPH + H+ (R01430, EC 1.1.1.179). Catalysed by dihydrodiol dehydrogenase / D-xylose 1-dehydrogenase (NADP): 124866773, 124867185.
- D-Ribulose 5-phosphate <=> D-Xylulose 5-phosphate (R01529, EC 5.1.3.1). Catalysed by ribulose-phosphate 3-epimerase: rpe (124870959).
- D-Ribulose <=> D-Ribulose 5-phosphate. ATP + D-Ribulose <=> ADP + D-Ribulose 5-phosphate (R01526, EC 2.7.1.47). Catalysed by D-ribulokinase: fggy (124870120).
- L-Arabitol <=> L-Arabinose. L-Arabitol + NAD+ <=> L-Arabinose + NADH + H+ (R01758, EC 1.1.1.21). Catalysed by aldehyde reductase: 124883054.
- L-Arabitol <=> L-Arabinose. L-Arabitol + NADP+ <=> L-Arabinose + NADPH + H+ (R01759, EC 1.1.1.21). Catalysed by aldehyde reductase: 124883054.
- D-Ribitol 5-phosphate <=> CDP-ribitol. CTP + D-Ribitol 5-phosphate <=> Diphosphate + CDP-ribitol (R02921, EC 2.7.7.40). Catalysed by D-ribitol-5-phosphate cytidylyltransferase: crppa (124866284).

Modules complete in this genome:
- Glucuronate pathway (uronate pathway) (M00014)
